Alloclostridium_intestinigallinarum_corn_gapFilled_adapted (ParkinsonLab/Chicken_microbiome): tetrahydromonapterin biosynthesis
Organism: Candidatus Alloclostridium intestinigallinarum
5 reactions and 1 gene.

1. GTP 7,8-8,9-dihydrolase (rxn00299_c0), EC 3.5.4.16
   H2O + GTP -> 2 H+ + Formate + 7,8-Dihydroneopterin 3'-triphosphate  (cytosol)
   Genes: k141_336_791_1315
   KEGG R00424; MetaNetX MNXR100453

2. formamidopyrimidine nucleoside triphosphate amidohydrolase (rxn03419_c0), EC 3.5.4.16
   H2O + Formamidopyrimidine nucleoside triphosphate <-> H+ + Formate + 2,5-Diaminopyrimidine nucleoside triphosphate  (cytosol)
   Genes: k141_336_791_1315
   MetaNetX MNXR105382

3. 2,5-Diaminopyrimidine nucleoside triphosphate mutase (rxn03421_c0), EC 3.5.4.16
   2,5-Diaminopyrimidine nucleoside triphosphate <-> 2,5-Diamino-6-(5'-triphosphoryl-3',4'-trihydroxy-2'-oxopentyl)- amino-4-oxopyrimidine  (cytosol)
   Genes: k141_336_791_1315
   KEGG R05048; MetaNetX MNXR105383

4. 2-Amino-4-hydroxy-6-(erythro-1,2,3-trihydroxypropyl) dihydropteridine triphosphate hydrolase (rxn03174_c0), EC 3.5.4.16
   2,5-Diamino-6-(5'-triphosphoryl-3',4'-trihydroxy-2'-oxopentyl)- amino-4-oxopyrimidine -> H2O + 7,8-Dihydroneopterin 3'-triphosphate  (cytosol)
   Genes: k141_336_791_1315
   KEGG R04639; MetaNetX MNXR105370

5. GTP 8,9-hydrolase (rxn00302_c0), EC 3.5.4.16
   H2O + GTP -> H+ + Formamidopyrimidine nucleoside triphosphate  (cytosol)
   Genes: k141_336_791_1315
   MetaNetX MNXR105308